Drug metabolism - cytochrome P450 - Anopheles merus
KEGG pathway amer00982
Organism: Anopheles merus (Eukaryotes > Animals > Insects > Diptera)
Projected from a reference pathway through KEGG orthologs, so not all of it need apply to this organism.
Only part of this genome's gene assignments is listed here.
Class: Metabolism > Xenobiotics biodegradation and metabolism

Reactions:
- Morphine (BAN) => Morphine-3-glucuronide. Morphine + UDP-glucuronate <=> Morphine-3-glucuronide + UDP (R08262, EC 2.4.1.17). Catalysed by glucuronosyltransferase: 121588016, 121589073, 121591599, 121591600, 121591601, 121592696, 121593687, 121594181, 121594386, 121594621, 121596092, 121596205, 121596206, 121596940, 121597371, 121600575, 121601097, 121603291.
- Morphine (BAN) => Morphine-6-glucuronide. Morphine + UDP-glucuronate <=> Morphine-6-glucuronide + UDP (R08263, EC 2.4.1.17). Catalysed by glucuronosyltransferase: 121588016, 121589073, 121591599, 121591600, 121591601, 121592696, 121593687, 121594181, 121594386, 121594621, 121596092, 121596205, 121596206, 121596940, 121597371, 121600575, 121601097, 121603291.
- Codeine (USP) => Codeine-6-glucuronide. UDP-glucuronate + Codeine <=> UDP + Codeine-6-glucuronide (R08261, EC 2.4.1.17). Catalysed by glucuronosyltransferase: 121588016, 121589073, 121591599, 121591600, 121591601, 121592696, 121593687, 121594181, 121594386, 121594621, 121596092, 121596205, 121596206, 121596940, 121597371, 121600575, 121601097, 121603291.
- Aldophosphamide => 4-Glutathionyl cyclophosphamide. Aldophosphamide + Glutathione <=> 4-Glutathionyl cyclophosphamide + H2O (R08280, EC 2.5.1.18). Catalysed by glutathione S-transferase: 121588119, GstD11 (121588121), 121588122, 121588940, 121588941, 121588942, 121588943, 121589195, 121589559, 121589560, 121590446, 121590456, 121591384, gfzf (121594838), 121596667, 121596668, 121596669, 121596670, 121596846, GstT3 (121597015), 121597795, 121598008, 121598009, 121598010, 121598011, 121603681, 121603692, 121603693; prostaglandin-H2 D-isomerase / glutathione transferase: 121598610, 121598952, 121601453.
- Aldophosphamide => Alcophosphamide. Aldophosphamide + NADH + H+ <=> Alcophosphamide + NAD+ (R08281, EC 1.1.1.1). Catalysed by S-(hydroxymethyl)glutathione dehydrogenase / alcohol dehydrogenase: 121599355, 121602614.
- Aldophosphamide => Carboxyphosphamide. Aldophosphamide + NAD+ + H2O <=> Carboxyphosphamide + NADH + H+ (R08282, EC 1.2.1.5). Catalysed by aldehyde dehydrogenase (NAD(P)+): 121594704, 121602544.
- Aldophosphamide => Carboxyphosphamide. Aldophosphamide + NADP+ + H2O <=> Carboxyphosphamide + NADPH + H+ (R08283, EC 1.2.1.5). Catalysed by aldehyde dehydrogenase (NAD(P)+): 121594704, 121602544.
- 2-Phenyl-1,3-propanediol monocarbamate => 3-Carbamoyl-2-phenylpropionaldehyde. 2-Phenyl-1,3-propanediol monocarbamate + NAD+ <=> 3-Carbamoyl-2-phenylpropionaldehyde + NADH + H+ (R08306, EC 1.1.1.1). Catalysed by S-(hydroxymethyl)glutathione dehydrogenase / alcohol dehydrogenase: 121599355, 121602614.
- 3-Carbamoyl-2-phenylpropionaldehyde => 3-Carbamoyl-2-phenylpropionic acid. 3-Carbamoyl-2-phenylpropionaldehyde + NAD+ + H2O <=> 3-Carbamoyl-2-phenylpropionic acid + NADH + H+ (R08307, EC 1.2.1.5). Catalysed by aldehyde dehydrogenase (NAD(P)+): 121594704, 121602544.
- 4-Hydroxy-5-phenyltetrahydro-1,3-oxazin-2-one => 5-Phenyl-1,3-oxazinane-2,4-dione. 4-Hydroxy-5-phenyltetrahydro-1,3-oxazin-2-one + NAD+ <=> 5-Phenyl-1,3-oxazinane-2,4-dione + NADH + H+ (R08310, EC 1.1.1.1). Catalysed by S-(hydroxymethyl)glutathione dehydrogenase / alcohol dehydrogenase: 121599355, 121602614.
- Didemethylcitalopram => Citalopram aldehyde. Didemethylcitalopram + H2O + Oxygen <=> Citalopram aldehyde + Ammonia + Hydrogen peroxide (R08348, EC 1.4.3.4). Catalysed by monoamine oxidase: shps (121598510).
- Demethylcitalopram => Citalopram aldehyde. Demethylcitalopram + Oxygen + H2O <=> Citalopram aldehyde + Methylamine + Hydrogen peroxide (R08347, EC 1.4.3.4). Catalysed by monoamine oxidase: shps.
- Citalopram (USP/INN) => Citalopram aldehyde. Citalopram + Oxygen + H2O <=> Citalopram aldehyde + Dimethylamine + Hydrogen peroxide (R08346, EC 1.4.3.4). Catalysed by monoamine oxidase: shps.
